MapMan bin: Photosynthesis > photophosphorylation > linear electron flow > ferredoxin-NADP reductase (FNR) activity
Species: Physcomitrium patens
Database: MapMan bin assignment (PLAZA 5.0)
Identifier: 1.1.5.2
Parent bin: Photosynthesis > photophosphorylation > linear electron flow
Child terms with annotated genes: Photosynthesis > photophosphorylation > linear electron flow > ferredoxin-NADP reductase (FNR) activity > FNR membrane-tethering (4)

Photosynthesis > photophosphorylation > linear electron flow > ferredoxin-NADP reductase (FNR) activity > FNR membrane-tethering (4):
- LOC112291927 (uncharacterized LOC112291927)
- LOC112273511 (rhodanese-like domain-containing protein 4, chloroplastic)
- LOC112287651 (uncharacterized LOC112287651)
- LOC112287837 (protein TIC 62, chloroplastic-like)
